RNA biosynthesis > transcriptional regulation > transcriptional repression > PPD-KIX repressor complex > component KIX
Amborella trichopoda, MapMan bin assignment (PLAZA 5.0)

Identifier: 15.5.51.7.2
Parent bin: RNA biosynthesis > transcriptional regulation > transcriptional repression > PPD-KIX repressor complex

Genes assigned to this bin (1):
- ATR1120G001
